Entner-Doudoroff pathway in Pseudonocardia autotrophica NBRC 12743

Genome GCF_003945385.1 (Actinomycetota); 1 of 1 orthologous groups present.

- Eda, 2-keto-3-deoxy-6-phosphogluconate aldolase (COG0800; EC 4.1.2.14): Pdca_RS17610 (WP_085911110.1, 205 aa), Pdca_RS31610 (WP_085913292.1, 210 aa)
